# Pentose and glucuronate interconversions - Acidovorax sacchari
KEGG pathway asah00040
Organism: Acidovorax sacchari (Prokaryotes > Bacteria > Betaproteobacteria > Acidovorax)
Projected from a reference pathway through KEGG orthologs, so not all of it need apply to this organism.
Only part of this genome's gene assignments is listed here.
Class: Metabolism > Carbohydrate metabolism

Reactions:
* D-Xylulose <=> D-Xylulose 5-phosphate. ATP + D-Xylulose <=> ADP + D-Xylulose 5-phosphate (R01639, EC 2.7.1.17). Catalysed by xylulokinase: xylB (AVXHC19_09550).
* D-Glucose 1-phosphate => UDP-glucose. UTP + D-Glucose 1-phosphate <=> Diphosphate + UDP-glucose (R00289, EC 2.7.7.9). Catalysed by UTP--glucose-1-phosphate uridylyltransferase: galU (AVXHC19_33100).
* D-Xylonate <=> 2-Dehydro-3-deoxy-D-xylonate. D-Xylonate <=> 2-Dehydro-3-deoxy-D-xylonate + H2O (R02429, EC 4.2.1.82). Catalysed by xylonate dehydratase: xylD (AVXHC19_06940).
* D-Ribulose 5-phosphate <=> D-Xylulose 5-phosphate (R01529, EC 5.1.3.1). Catalysed by ribulose-phosphate 3-epimerase: rpe (AVXHC19_05260).
